Organism: Dioscorea dumetorum
Source: MapMan bin assignment (PLAZA 5.0)

Regulatory protein (2):
DDU850G0011, DDU879G0505

MapMan bin: Chromatin organisation > organelle machinery > plastid nucleoid-associated activities
Identifier: 12.6.2
Parent bin: Chromatin organisation > organelle machinery
Child terms with annotated genes: Chromatin organisation > organelle machinery > plastid nucleoid-associated activities > regulatory protein (TCP34) (2)
